Pathway: RNA polymerase - Streptomyces sirii
KEGG pathway ssir03020
Organism: Streptomyces sirii (Prokaryotes > Bacteria > Actinomycetota > Streptomyces)
Genes are placed on KEGG's reference pathway by orthology. The organism may not use every step.
Only part of this genome's gene assignments is listed here.
Class: Genetic Information Processing > Transcription

## Genes
- rpoB (WAB15_18655): DNA-directed RNA polymerase subunit beta [K03043; EC 2.7.7.6]
- rpoZ (WAB15_08240): DNA-directed RNA polymerase subunit omega [K03060; EC 2.7.7.6]
